Upstream protein: Ocm
Organism: Mus musculus (translated from human by orthology)
Modification: phosphorylation
Evidence: text mining, prediction, high-throughput screens or automatic expansion of pathway diagrams; not curated as such by hand; the effect may be indirect
Protein name: Oncomodulin

Proteins and sites reported downstream:
- Map3k7: Ser412 [REACH; PMID 29507619]; Ser439 [REACH; PMID 29507619]; Ser441 [REACH; PMID 29507619]